Pathway: Two-component system - Nicoliella spurrieriana
KEGG pathway lbe02020
Organism: Nicoliella spurrieriana (Prokaryotes > Bacteria > Bacilli > Nicoliella)
Derived from the reference map by orthology, which does not show that the pathway is active here.
Class: Environmental Information Processing > Signal transduction

## Interactions and regulation (reference wiring, genes placed by orthology)
- walK activates yycF by phosphorylation.
- yycF induces expression of MOO44_02775 [gtfB_C_D].
- MOO44_01170 [ciaH] inhibits MOO44_01175 [ciaR].
- MOO44_01175 [ciaR] induces expression of MOO44_01175 [ciaR] and MOO44_01170 [ciaH].
- MOO44_07355 [arlS] activates MOO44_07360 [arlR] by phosphorylation.

## Genes
- MOO44_05630: phosphate ABC transporter substrate-binding protein PstS family protein [K02040]
- MOO44_03655: trypsin-like peptidase domain-containing protein [K04771; EC 3.4.21.107]
- walK (MOO44_03635): cell wall metabolism sensor histidine kinase WalK [K07652; EC 2.7.13.3]
- yycF (MOO44_03630): response regulator YycF [K07668]
- MOO44_02775: hypothetical protein [K00689; EC 2.4.1.5]
- dnaA (MOO44_03525): chromosomal replication initiator protein DnaA [K02313]
- mprF (MOO44_02220): bifunctional lysylphosphatidylglycerol flippase/synthetase MprF [K14205; EC 2.3.2.3]
- MOO44_01170: HAMP domain-containing histidine kinase [K14982; EC 2.7.13.3]
- MOO44_01175: response regulator transcription factor [K14983]
- MOO44_07355: HAMP domain-containing histidine kinase [K18940; EC 2.7.13.3]
- MOO44_07360: response regulator transcription factor [K18941]
- glnA (MOO44_07240): type I glutamate--ammonia ligase [K01915; EC 6.3.1.2]
- MOO44_03210: acetyl-CoA C-acetyltransferase [K00626; EC 2.3.1.9]
- MOO44_02520: low molecular weight phosphotyrosine protein phosphatase [K25307; EC 3.1.3.48]
- wecB (MOO44_05680): UDP-N-acetylglucosamine 2-epimerase (non-hydrolyzing) [K01791; EC 5.1.3.14]
